(R)-pantothenate biosynthesis in Candidatus Termititenax aidoneus

Class: Cofactor biosynthesis. Proteins placed by automatic annotation (unreviewed entries).

Sub-pathway: (R)-pantoate from 3-methyl-2-oxobutanoate
Step 1 of 2: 3-methyl-2-oxobutanoate hydroxymethyltransferase (EC 2.1.2.11). Genes: panB (NO1_1306, A0A388TBV8)
  (6R)-5,10-methylene-5,6,7,8-tetrahydrofolate + 3-methyl-2-oxobutanoate + H2O = 2-dehydropantoate + (6S)-5,6,7,8-tetrahydrofolate [RHEA:11824]

Sub-pathway: (R)-pantothenate from (R)-pantoate and beta-alanine
Step 1 of 1: pantoate--beta-alanine ligase (AMP-forming) (EC 6.3.2.1). Genes: panC (NO1_0062, A0A388T8M1)
  (R)-pantoate + beta-alanine + ATP = (R)-pantothenate + AMP + diphosphate + H(+) [RHEA:10912]
